A KEGG organism pathway
Organism: Tupaia chinensis (Chinese tree shrew) (Eukaryotes > Animals > Mammals > Scandentia)
Projected from a reference pathway through KEGG orthologs, so not all of it need apply to this organism.

Interactions and regulation (reference wiring, genes placed by orthology):
  Key: -> activation, -| inhibition, => induced expression, =| repressed expression, --- binding, -+- dissociation, ..> indirect effect, -/- lost interaction, ... state change.
  HHEX ..> PDX1
  PDX1 => NR5A2
  MNX1 ..> PDX1
  ONECUT1 => PDX1
  ONECUT1 => HNF1B; NEUROG3
  NEUROG3 => NKX2-2; PAX6; PAX4; NEUROD1
  NKX2-2 ..> NKX6-1
  HES1 -| NEUROG3
  FOXA2 => PDX1
  PDX1 => NKX6-1; HNF4A
  HNF4A => PKLR; SLC2A2
  PAX6 => PDX1; IAPP; GCK; INS
  HNF1A => HNF4A; HNF4G; FOXA3
  NKX2-2 => INS; GCK; IAPP
  NEUROD1 => INS; GCK; IAPP

Genes:
  INS (102481191): insulin [K04526]
  HES1 (102495758): hes family bHLH transcription factor 1 [K06054]
  HNF4A (102490011): hepatocyte nuclear factor 4 alpha [K07292]
  SLC2A2 (102497006): solute carrier family 2 member 2 [K07593]
  PDX1 (102472105): pancreatic and duodenal homeobox 1 [K07594]
  HHEX (102493100): hematopoietically expressed homeobox [K08024]
  MNX1 (102485246): motor neuron and pancreas homeobox 1 [K08025]
  ONECUT1 (102485472): one cut homeobox 1 [K08026]
  NR5A2 (102469894): nuclear receptor subfamily 5 group A member 2 [K08027]
  NEUROG3 (102492538): neurogenin 3 [K08028]
  NKX2-2 (102489869): NK2 homeobox 2 [K08029]
  NKX6-1 (102476961): NK6 homeobox 1 [K08030]
  PAX6 (102488576): paired box 6 [K08031]
  PAX4 (102471801): paired box 4 [K08032]
  NEUROD1 (102492153): neuronal differentiation 1 [K08033]
  HNF1B (102489521): HNF1 homeobox B [K08034]
  FOXA2 (102479548): hepatocyte nuclear factor 3-beta [K08035]
  HNF1A (102493653): HNF1 homeobox A [K08036]
  HNF4G (102492642): hepatocyte nuclear factor 4 gamma [K08037]
  FOXA3 (102489285): forkhead box A3 [K08038]
  IAPP (102474979): islet amyloid polypeptide [K08039]
  BHLHA15 (102471548): basic helix-loop-helix family member a15 [K08040]
  PKLR (102488414): pyruvate kinase, liver and RBC [K12406; EC 2.7.1.40]
  GCK (102492140): glucokinase [K12407; EC 2.7.1.2]
  RFX6 (102471606): regulatory factor X6 [K19521]

This pathway is Maturity onset diabetes of the young - Tupaia chinensis (Chinese tree shrew).
KEGG pathway tup04950
Class: Human Diseases > Endocrine and metabolic disease
